# Indole alkaloid biosynthesis - Mangifera indica (mango)
KEGG pathway minc00901
Organism: Mangifera indica (mango) (Eukaryotes > Plants > Eudicots > Sumac family)
Projected from a reference pathway through KEGG orthologs, so not all of it need apply to this organism.
Class: Metabolism > Biosynthesis of other secondary metabolites

## Reactions
Vindoline + Catharanthine <=> 3',4'-Anhydrovinblastine (R05858). Catalysed by peroxidase PRX1: 123202551.
L-Tryptophan => Tryptamine. L-Tryptophan <=> Tryptamine + CO2 (R00685, EC 4.1.1.105, 4.1.1.28). Catalysed by aromatic-L-amino-acid/L-tryptophan decarboxylase: 123196097, 123206290, 123206294, 123216013, 123218345, 123219511, 123219665, 123219667.
